Organism: Sphingopyxis flava. Proteins placed by automatic annotation (unreviewed entries).

Sub-pathway: S-adenosyl-L-methionine from L-methionine
Step 1 of 1: methionine adenosyltransferase (EC 2.5.1.6). Genes: metK (SAMN06295937_100473, A0A1T5AQD3)
  L-methionine + ATP + H2O = S-adenosyl-L-methionine + phosphate + diphosphate [RHEA:21080]

Pathway: S-adenosyl-L-methionine biosynthesis (amino-acid biosynthesis) in Sphingopyxis flava.
